MapMan bin: Coenzyme metabolism > chlorophyll metabolism > chlorophyll catabolism > chlorophyll b reductase complex > component NYC1
Species: Selaginella moellendorffii
Database: MapMan bin assignment (PLAZA 5.0)
Identifier: 7.13.2.4.1
Parent bin: Coenzyme metabolism > chlorophyll metabolism > chlorophyll catabolism > chlorophyll b reductase complex

Genes assigned to this bin (1):
- SMO013G0024
